Organism: Thalassococcus S3, genome GCF_004216475.1 (Alphaproteobacteria); 20 of 21 orthologous groups of one pathway present.

- RpsA, Ribosomal protein S1 (COG0539): CFI11_RS05840 (WP_256370568.1, 670 aa)
- RpsB, Ribosomal protein S2 (COG0052): CFI11_RS12025 (WP_130406242.1, 264 aa)
- RpsC, Ribosomal protein S3 (COG0092): CFI11_RS02620 (WP_130402784.1, 235 aa)
- RpsD, Ribosomal protein S4 or related protein (COG0522): CFI11_RS06510 (WP_130404215.1, 206 aa)
- RpsE, Ribosomal protein S5 (COG0098): CFI11_RS02680 (WP_130402804.1, 192 aa)
- RpsF, Ribosomal protein S6 (COG0360): CFI11_RS13745 (WP_130406889.1, 117 aa)
- RpsG, Ribosomal protein S7 (COG0049): CFI11_RS02560 (WP_130402764.1, 156 aa)
- RpsH, Ribosomal protein S8 (COG0096): CFI11_RS02665 (WP_130402798.1, 130 aa)
- RpsI, Ribosomal protein S9 (COG0103): CFI11_RS10805 (WP_130405803.1, 162 aa)
- RpsJ, Ribosomal protein S10 (COG0051): CFI11_RS02580 (WP_130402770.1, 104 aa)
- RpsK, Ribosomal protein S11 (COG0100): CFI11_RS02725 (WP_130402822.1, 129 aa)
- RpsL, Ribosomal protein S12 (COG0048): CFI11_RS02555 (WP_005621086.1, 123 aa)
- RpsM, Ribosomal protein S13 (COG0099): CFI11_RS02720 (WP_130402820.1, 122 aa)
- RpsN, Ribosomal protein S14 (COG0199): CFI11_RS02660 (WP_130402796.1, 101 aa)
- RpsO, Ribosomal protein S15P/S13E (COG0184): CFI11_RS21340 (WP_130409507.1, 89 aa)
- RpsP, Ribosomal protein S16 (COG0228): CFI11_RS01675 (WP_130402438.1, 125 aa)
- RpsQ, Ribosomal protein S17 (COG0186): CFI11_RS02640 (WP_005621877.1, 76 aa)
- RpsR, Ribosomal protein S18 (COG0238): CFI11_RS13750 (WP_005982441.1, 75 aa)
- RpsS, Ribosomal protein S19 (COG0185): CFI11_RS02610 (WP_010437056.1, 92 aa)
- RpsT, Ribosomal protein S20 (COG0268): CFI11_RS01005 (WP_130402192.1, 87 aa)
Not found in this genome: RpsU (COG0828)

Pathway or system: Ribosome 30S subunit.
